L-leucine biosynthesis in Colletotrichum salicis

Class: Amino-acid biosynthesis. Proteins placed by automatic annotation (unreviewed entries).

Sub-pathway: L-leucine from 3-methyl-2-oxobutanoate
Step 2 of 4: 3-isopropylmalate dehydratase (EC 4.2.1.33). Genes: CSAL01_03982 (A0A135T6P4)
  (2R,3S)-3-isopropylmalate = (2S)-2-isopropylmalate [RHEA:32287]
Step 3 of 4: 3-isopropylmalate dehydrogenase (EC 1.1.1.85). Genes: CSAL01_00781 (A0A135RV83), CSAL01_09697 (A0A135UEI7), CSAL01_02586 (A0A135V409)
  (2R,3S)-3-isopropylmalate + NAD(+) = 4-methyl-2-oxopentanoate + CO2 + NADH [RHEA:32271]
